Alanine and aspartate metabolism in Porphyromonas somerae DSM 23386
Subsystem of AGORA2 Porphyromonas somerae DSM 23386, a genome-scale metabolic model of Porphyromonas somerae DSM 23386, version 2.01. It holds 6 reactions and 7 genes.
Reactions are grouped by the subsystem they have in other AGORA2 strains.

1. Alanine Racemase (ALAR), EC 5.1.1.1
   L-alanine ⇌ D-alanine  (cytoplasm)
   Genes: 1122975.3.941.peg
   Rhea 20252; KEGG R00401; MetaNetX MNXR95693

2. D-alanine--D-alanine ligase (EC 6.3.2.4) (ALAALA)
   2 D-alanine + ATP → ADP + D-Alanyl-D-alanine + proton + hydrogenphosphate  (cytoplasm)
   MetaNetX MNXR614

3. Argininosuccinate Lyase (ARGSL), EC 4.3.2.1
   N(omega)-(L-Arginino)succinate ⇌ L-arginine + Fumarate  (cytoplasm)
   Genes: 1122975.3.612_25.peg
   Rhea 24023; KEGG R01086; MetaNetX MNXR95948

4. N-Acetyl-L-Aspartate Amidohydrolase (NACASPAH), EC 3.5.1.15
   N-acetyl-L-aspartate(2-) + Water → Acetate + L-aspartate  (cytoplasm)
   Genes: g.29662.CDS.777
   MetaNetX MNXR101806

5. L-aspartase (ASPT), EC 4.3.1.1
   L-aspartate → Fumarate + Ammonium  (cytoplasm)
   Genes: 1122975.3.peg.1385 or 1122975.3.peg.1782 or 1122975.3.peg.1783
   Rhea 16604; KEGG R00490; MetaNetX MNXR96099

6. L-Asparagine Amidohydrolase / Cyanoamino Acid Metabolism / Nitrogen Metabolism Ec:3.5.1.1 Ec:3.5.1.38 (r0127)
   L-asparagine + Water → L-aspartate + Ammonium  (cytoplasm)
   Genes: 1122975.3.295_15.peg
   MetaNetX MNXR81754

Genes: 1122975.3.941.peg, 1122975.3.612_25.peg, 1122975.3.peg.1385, 1122975.3.peg.1782, 1122975.3.peg.1783, g.29662.CDS.777, 1122975.3.295_15.peg